A KEGG organism pathway
Organism: Coraliomargarita algicola (Prokaryotes > Bacteria > Verrucomicrobiota > Coraliomargarita)
Genes are placed on KEGG's reference pathway by orthology. The organism may not use every step.
Only part of this genome's gene assignments is listed here.

Reactions:
Enzyme N6-(dihydrolipoyl)lysine => Enzyme N6-(lipoyl)lysine. Enzyme N6-(dihydrolipoyl)lysine + NAD+ <=> Enzyme N6-(lipoyl)lysine + NADH + H+ (R07618, EC 1.8.1.4). Catalysed by dihydrolipoyl dehydrogenase: lpdA (SH580_01205), lpdA (SH580_09755).
4-Trimethylammoniobutanal => 4-Trimethylammoniobutanoate. 4-Trimethylammoniobutanal + NAD+ + H2O <=> 4-Trimethylammoniobutanoate + NADH + H+ (R03283, EC 1.2.1.3). Catalysed by aldehyde dehydrogenase (NAD+): SH580_20910.

This pathway is Lysine degradation - Coraliomargarita algicola.
KEGG pathway calg00310
Class: Metabolism > Amino acid metabolism
